pyridoxal 5'-phosphate salvage I

Organism: Lactuca sativa
Source: LettuceCyc enzyme list, placed on PMN pathways by enzyme name (computationally predicted pathway/genome database)

Reactions in order:
1. H+ + NADPH + pyridoxal <=> NADP+ + pyridoxine (EC 1.1.1.65; PYRIDOXINE-4-DEHYDROGENASE-RXN)
   enzyme: pyridoxine 4-dehydrogenase, encoded by LSAT_1_V5_GN_9_121420, LSAT_1_V5_GN_8_61000, LSAT_1_V5_GN_2_135080
2. ATP + pyridoxine => H+ + ADP + pyridoxine 5'-phosphate (EC 2.7.1.35; PNKIN-RXN)
   no enzyme is linked to this step in the database
3. dioxygen + pyridoxine 5'-phosphate => hydrogen peroxide + pyridoxal 5'-phosphate (EC 1.4.3.5; PNPOXI-RXN)
   enzyme: pyridoxine 5'-phosphate oxidase, encoded by LSAT_1_V5_GN_1_2401, LSAT_1_V5_GN_4_30860
4. ATP + pyridoxamine => H+ + ADP + pyridoxamine 5'-phosphate (EC 2.7.1.35; PYRAMKIN-RXN)
   no enzyme is linked to this step in the database
5. dioxygen + H2O + pyridoxamine 5'-phosphate => ammonium + hydrogen peroxide + pyridoxal 5'-phosphate (EC 1.4.3.5; PMPOXI-RXN)
   enzyme: pyridoxamine 5'-phosphate oxidase, encoded by LSAT_1_V5_GN_1_2401, LSAT_1_V5_GN_4_30860
6. pyridoxal + ATP => pyridoxal 5'-phosphate + H+ + ADP (EC 2.7.1.35; PYRIDOXKIN-RXN)
   enzyme: pyridoxal kinase, encoded by LSAT_1_V5_GN_4_154720, LSAT_1_V5_GN_0_4201

Genes (7): LSAT_1_V5_GN_9_121420, LSAT_1_V5_GN_8_61000, LSAT_1_V5_GN_2_135080, LSAT_1_V5_GN_1_2401, LSAT_1_V5_GN_4_30860, LSAT_1_V5_GN_4_154720, LSAT_1_V5_GN_0_4201

Identifier: PLPSAL-PWY
Synonyms: vitamin B6 salvage I
Pathway class: Vitamin B6 Biosynthesis
Evidence in the reference record: experimental

Summary (from the reference record of this pathway):
General background: Vitamin B6 (VB6) exists in various forms such as the vitamers pyridoxal, pyridoxine and pyridoxamine from which the corresponding phosphorylated derivatives are formed. The active form of vitamin B6, i.e. pyridoxal 5'-phosphate (PLP) is metabolized via two pathways, the de novo biosynthetic pathway and the salvage pathway (this pathway) [PMID 16157873] [PMID 17512961]. VB6 is of essential importance for the survival of any organism as it acts as coenzyme for many enzymes (e.g. transaminases, decarboxylases, dehydratases, racemases) involved in the metabolism of amino acids [PMID 2192609]. In addition, VB6 has been shown to possess a perceived anti-oxidative property which biological significance however remains to be determined [PMID 10687384]. Animals do not have the metabolic ability to biosynthesize VB6 and have to intake the vitamin in their diet. It has been a subject of research to evaluate the evolution of the biosynthesis of vitamin B6 and derivatives in eubacteria, archaebacteria, and eukaryotes indicating the dynamic nature of this pathway, retention of enzymes/reactions involved in the interconversion of a range of vitamers [PMID 10024608] and the resulting differentiation of heterotrophy among the various species [PMID 15483325]. About the pathway: The pyridoxal 5'-phosphate salvage pathway comprises two main reactions catalyzed by pyridoxal kinase (PK) and pyridoxine 5'-phosphate oxidase (PPOX). The former enzyme catalyzes the transfer of a phosphate group from ATP to the 5-hydroxyl group of the B6 vitamers pyridoxal, pyridoxine and pyridoxamine, hence creating either the final pyridoxal 5'-phosphate (PLP) or the phosphorylated intermediates of pyridoxine and pyridoxamine. The enzyme has been isolated from and partially characterized in Arabidopsis thaliana being shown a close similarity to the structure of the mammalian counterpart enzyme [PMID 12244454]. In addition, pyridoxal kinase from Arabidopsis also was shown to contribute to the regulation of Na(+) and K(+) homeostasis [PMID 11910005] and root hair development in Arabidopsis [PMID 12068103]. The 5'-phosphorylated intermediates of pyridoxine and pyridoxamine are substrates for the bifunctional pyridoxine (pyridoxamine) 5'-phosphate oxidase (PPOX) catalyzing their oxidative conversion to pyridoxal 5'-phosphate (PLP). Two isoforms of this enzyme had been partially purified and characterized from wheat expressing different preferences for either pyridoxine 5'- phosphate alone or for both pyridoxine and pyridoxamine 5'-phosphate [PMID 7138019]. The gene encoding PPOX has also been cloned from Arabidopsis, recombinant expressed and partially characterized. In contrary to pyridoxal kinase (PK) predicted to be a cytosolic protein [PMID 12068103] the gene encoding pyridoxine (pyridoxamine) 5'-phosphate oxidase carries a N-terminal plastidial targeting signal [PMID 17224143].
